RNA biosynthesis > transcriptional regulation > MYB  transcription factor superfamily
Actinidia chinensis, MapMan bin assignment (PLAZA 5.0)

Identifier: 15.5.2
Parent bin: RNA biosynthesis > transcriptional regulation
Child terms with annotated genes: RNA biosynthesis > transcriptional regulation > MYB  transcription factor superfamily > transcription factor (MYB) (184); RNA biosynthesis > transcriptional regulation > MYB  transcription factor superfamily > transcription factor (MYB-related) (64); RNA biosynthesis > transcriptional regulation > MYB  transcription factor superfamily > transcription factor (GARP) (57); RNA biosynthesis > transcriptional regulation > MYB  transcription factor superfamily > transcription factor (REVEILLE) (12)

RNA biosynthesis > transcriptional regulation > MYB  transcription factor superfamily > transcription factor (MYB) (184):
Actinidia11814 Actinidia26027 Actinidia01210 Actinidia26653 Actinidia14244 Actinidia19351 Actinidia14043 Actinidia21370 Actinidia15575 Actinidia16390 Actinidia33952 Actinidia38470 Actinidia27366 Actinidia20928 Actinidia36157 Actinidia28803 Actinidia14455 Actinidia32184 Actinidia34108 Actinidia02096 Actinidia23015 Actinidia16664 Actinidia22789 Actinidia12473 Actinidia26987
Actinidia33797 Actinidia05947 Actinidia02461 Actinidia18480 Actinidia38762 Actinidia26982 Actinidia12468 Actinidia39902 Actinidia33064 Actinidia20508 Actinidia09552 Actinidia03118 Actinidia18906 Actinidia01845 Actinidia20667 Actinidia03781 Actinidia05566 Actinidia25285 Actinidia24033 Actinidia38302 Actinidia20254 Actinidia12018 Actinidia07295 Actinidia27607 Actinidia36266
Actinidia36096 Actinidia36462 Actinidia31225 Actinidia10843 Actinidia10236 Actinidia16331 Actinidia19283 Actinidia07068 Actinidia06559 Actinidia36012 Actinidia25978 Actinidia25112 Actinidia27572 Actinidia31061 Actinidia29508 Actinidia26029 Actinidia16252 Actinidia17324 Actinidia04894 Actinidia33073 Actinidia22607 Actinidia14409 Actinidia04029 Actinidia15172 Actinidia38780
Actinidia23969 Actinidia06013 Actinidia02568 Actinidia06492 Actinidia05495 Actinidia05562 Actinidia03604 Actinidia01659 Actinidia17470 Actinidia26377 Actinidia26049 Actinidia33734 Actinidia27724 Actinidia32864 Actinidia12772 Actinidia07373 Actinidia16584 Actinidia17480 Actinidia33614 Actinidia28351 Actinidia37629 Actinidia07976 Actinidia19098 Actinidia31912 Actinidia17656
Actinidia12711 Actinidia23591 Actinidia39081 Actinidia24053 Actinidia19327 Actinidia19040 Actinidia33206 Actinidia36048 Actinidia35726 Actinidia34997 Actinidia22661 Actinidia37699 Actinidia11955 Actinidia18077 Actinidia34320 Actinidia29153 Actinidia00618 Actinidia24134 Actinidia11349 Actinidia28908 Actinidia14960 Actinidia09039 Actinidia06100 Actinidia08753 Actinidia02512
Actinidia02387 Actinidia13312 Actinidia14589 Actinidia37835 Actinidia12474 Actinidia00895 Actinidia08388 Actinidia11695 Actinidia39670 Actinidia05174 Actinidia12292 Actinidia21010 Actinidia32186 Actinidia29920 Actinidia05315 Actinidia27033 Actinidia11258 Actinidia19124 Actinidia28200 Actinidia23894 Actinidia06092 Actinidia36413 Actinidia30296 Actinidia39755 Actinidia24588
Actinidia17926 Actinidia07174 Actinidia27029 Actinidia38727 Actinidia35753 Actinidia36678 Actinidia17210 Actinidia16385 Actinidia00411 Actinidia13803 Actinidia32156 Actinidia15134 Actinidia25693 Actinidia33428 Actinidia20621 Actinidia24568 Actinidia14905 Actinidia27030 Actinidia03360 Actinidia32863 Actinidia31327 Actinidia04135 Actinidia05314 Actinidia27435 Actinidia22851
Actinidia25838 Actinidia31978 Actinidia37826 Actinidia03662 Actinidia20007 Actinidia34109 Actinidia32964 Actinidia31573 Actinidia04446

RNA biosynthesis > transcriptional regulation > MYB  transcription factor superfamily > transcription factor (MYB-related) (64):
- Actinidia21713
- Actinidia34969
- Actinidia14402
- Actinidia32096
- Actinidia39285
- Actinidia02793
- Actinidia31664
- Actinidia09923
- Actinidia16069
- Actinidia13916
- Actinidia24652
- Actinidia22541
- Actinidia37683
- Actinidia31027
- Actinidia24322
- Actinidia28765
- Actinidia00529
- Actinidia28498
- Actinidia13616
- Actinidia19629
- Actinidia27892
- Actinidia02156
- Actinidia26913
- Actinidia19068
- Actinidia27327
- Actinidia31108
- Actinidia32994
- Actinidia29675
- Actinidia06693
- Actinidia35689
- Actinidia23898
- Actinidia30308
- Actinidia04356
- Actinidia25356
- Actinidia22884
- Actinidia04093
- Actinidia08779
- Actinidia28668
- Actinidia31888
- Actinidia35697
- Actinidia13776
- Actinidia19627
- Actinidia01193
- Actinidia29821
- Actinidia05515
- Actinidia39811
- Actinidia39724
- Actinidia25262
- Actinidia18616
- Actinidia00532
- Actinidia17814
- Actinidia38004
- Actinidia38831
- Actinidia01527
- Actinidia33946
- Actinidia22726
- Actinidia33001
- Actinidia34447
- Actinidia25144
- Actinidia08224
- Actinidia31511
- Actinidia04947
- Actinidia29125
- Actinidia10842

RNA biosynthesis > transcriptional regulation > MYB  transcription factor superfamily > transcription factor (GARP) (57):
Actinidia00465, Actinidia01272, Actinidia01321, Actinidia01457, Actinidia01602, Actinidia03289, Actinidia07645, Actinidia09392, Actinidia10882, Actinidia11001, Actinidia11108, Actinidia11413, Actinidia11562, Actinidia11581, Actinidia12066, Actinidia12752, Actinidia12977, Actinidia14782, Actinidia14858, Actinidia15279, Actinidia16623, Actinidia17181, Actinidia17266, Actinidia17308, Actinidia17848,
Actinidia18127, Actinidia18821, Actinidia18850, Actinidia19879, Actinidia20316, Actinidia20737, Actinidia20752, Actinidia21572, Actinidia22023, Actinidia22587, Actinidia25946, Actinidia26208, Actinidia26623, Actinidia26903, Actinidia27269, Actinidia27938, Actinidia29096, Actinidia31901, Actinidia32530, Actinidia33190, Actinidia34466, Actinidia34745, Actinidia35168, Actinidia35867, Actinidia37477,
Actinidia38619, Actinidia38819, Actinidia38943, Actinidia39235, Actinidia39329, Actinidia39991, Actinidia40439

RNA biosynthesis > transcriptional regulation > MYB  transcription factor superfamily > transcription factor (REVEILLE) (12):
Actinidia01529 Actinidia08583 Actinidia10063 Actinidia11232 Actinidia17165 Actinidia19721 Actinidia20154 Actinidia28507 Actinidia28783 Actinidia34159 Actinidia35711 Actinidia40418
